Protein homeostasis > ubiquitin-proteasome system > ubiquitin-fold protein conjugation > RUB/NEDD8 conjugation (neddylation) > ubiquitin-fold protein (RUB)
Dioscorea dumetorum, MapMan bin assignment (PLAZA 5.0)

Identifier: 19.2.2.3.1
Parent bin: Protein homeostasis > ubiquitin-proteasome system > ubiquitin-fold protein conjugation > RUB/NEDD8 conjugation (neddylation)

Genes assigned to this bin (1):
- DDU500G0032
